Organism: Sequoiadendron giganteum
Source: MapMan bin assignment (PLAZA 5.0)

Genes assigned to this bin (1):
- SEGI_21864

MapMan bin: Secondary metabolism > terpenoids > methylerythritol phosphate (MEP) pathway > 1-deoxy-d-xylulose 5-phosphate import > D-xylulose kinase
Identifier: 9.1.2.1.1
Parent bin: Secondary metabolism > terpenoids > methylerythritol phosphate (MEP) pathway > 1-deoxy-d-xylulose 5-phosphate import
